Pathway: Phosphonate and phosphinate metabolism - Agrobacterium vitis VAT03-9
KEGG pathway avv00440
Organism: Agrobacterium vitis VAT03-9 (Prokaryotes > Bacteria > Alphaproteobacteria > Agrobacterium)
Derived from the reference map by orthology, which does not show that the pathway is active here.
Class: Metabolism > Metabolism of other amino acids

Reactions
  Methylphosphonate => alpha-D-Ribose 1-methylphosphonate 5-triphosphate. ATP + Methylphosphonate <=> alpha-D-Ribose 1-methylphosphonate 5-triphosphate + Adenine (R10185, EC 2.7.8.37). Catalysed by alpha-D-ribose 1-methylphosphonate 5-triphosphate synthase subunit PhnL: phnL (RvVAT039_18790); alpha-D-ribose 1-methylphosphonate 5-triphosphate synthase subunit PhnI: phnI (RvVAT039_18760); alpha-D-ribose 1-methylphosphonate 5-triphosphate synthase subunit PhnH: phnH (RvVAT039_18750); alpha-D-ribose 1-methylphosphonate 5-triphosphate synthase subunit PhnG: RvVAT039_18740.
  alpha-D-Ribose 1-methylphosphonate 5-triphosphate => alpha-D-Ribose 1-methylphosphonate 5-phosphate. alpha-D-Ribose 1-methylphosphonate 5-triphosphate + H2O <=> alpha-D-Ribose 1-methylphosphonate 5-phosphate + Diphosphate (R10186, EC 3.6.1.63). Catalysed by alpha-D-ribose 1-methylphosphonate 5-triphosphate diphosphatase: RvVAT039_11540, RvVAT039_18860.
  alpha-D-Ribose 1-methylphosphonate 5-phosphate => Methane + alpha-D-Ribose 1,2-cyclic phosphate 5-phosphate. alpha-D-Ribose 1-methylphosphonate 5-phosphate + S-Adenosyl-L-methionine + Reduced acceptor <=> alpha-D-Ribose 1,2-cyclic phosphate 5-phosphate + Methane + L-Methionine + 5'-Deoxyadenosine + Acceptor (R10204, EC 4.7.1.1). Catalysed by alpha-D-ribose 1-methylphosphonate 5-phosphate C-P lyase: phnJ (RvVAT039_18770).
  alpha-D-Ribose 1,2-cyclic phosphate 5-phosphate => D-Ribose 1,5-bisphosphate. alpha-D-Ribose 1,2-cyclic phosphate 5-phosphate + H2O <=> D-Ribose 1,5-bisphosphate (R10205, EC 3.1.4.55). Catalysed by phosphoribosyl 1,2-cyclic phosphate phosphodiesterase: RvVAT039_32180.
